# Cell wall organisation > callose > regulatory beta-1,3 glucanase (BG_ppap)

Organism: Brassica rapa
Source: MapMan bin assignment (PLAZA 5.0)

Genes assigned to this bin (2):
- BraA07t29800Z
- BraA09t38891Z

Identifier: 21.7.3
Parent bin: Cell wall organisation > callose
